Organism: Legionella clemsonensis. Proteins placed by automatic annotation (unreviewed entries).

Sub-pathway: protoheme from protoporphyrin-IX
Step 1 of 1: protoporphyrin ferrochelatase (EC 4.98.1.1); coproporphyrin ferrochelatase (EC 4.99.1.9). Genes: hemH (clem_03395, A0A222P062)
  heme b + 2 H(+) = protoporphyrin IX + Fe(2+) [RHEA:22584]
  Fe-coproporphyrin III + 2 H(+) = coproporphyrin III + Fe(2+) [RHEA:49572]

Not placed at a step:
Other members. Genes: clem_02430 (A0A222NZN6)

Pathway: protoheme biosynthesis (porphyrin-containing compound metabolism) in Legionella clemsonensis.
